Lipid metabolism > sphingolipid biosynthesis > delta-4 sphingolipid desaturase (DSD)
Amborella trichopoda, MapMan bin assignment (PLAZA 5.0)

Identifier: 5.4.5
Parent bin: Lipid metabolism > sphingolipid biosynthesis

Genes assigned to this bin (1):
- ATR0680G322
